Vesicle trafficking > exocytic trafficking > secretory vesicle trafficking > membrane trafficking factor (GFS9)
Anthoceros agrestis, MapMan bin assignment (PLAZA 5.0)

Identifier: 22.5.3.1
Parent bin: Vesicle trafficking > exocytic trafficking > secretory vesicle trafficking

Genes assigned to this bin (1):
- AagrBONN_evm.TU.Sc2ySwM_362.2680
